Pathway: Cobalamin transport and metabolism - Pseudazoarcus pumilus
KEGG pathway atw04980
Organism: Pseudazoarcus pumilus (Prokaryotes > Bacteria > Betaproteobacteria > Pseudazoarcus)
Derived from the reference map by orthology, which does not show that the pathway is active here.
Class: Organismal Systems > Digestive system

[Interactions and regulation (reference wiring, genes placed by orthology)]
  C0099_06890 [MMAB] activates Cob(II)alamin by binding.
  Cobamide coenzyme activates C0099_02840 [MUT].
  Cobamide coenzyme binds C0099_02845 [MMAA].
  C0099_02845 [MMAA] binds C0099_02840 [MUT].

[Genes]
  C0099_06890: ATP:cob(I)alamin adenosyltransferase [K00798; EC 2.5.1.17]
  C0099_02845: methylmalonyl Co-A mutase-associated GTPase MeaB [K07588; EC 3.6.5.-]
  C0099_02840: methylmalonyl-CoA mutase [K01847; EC 5.4.99.2]
  C0099_14390: methionine synthase [K00548; EC 2.1.1.13]
